# Tmem87a
Organism: Mus musculus (translated from human by orthology)
Evidence: text mining, prediction, high-throughput screens or automatic expansion of pathway diagrams; not curated as such by hand
Identifier: A2AQJ6

Text-mined or predicted regulation:
- Transcription factors without a cited paper, each regulates transcription of Tmem87a: E2f1, Ets1, Foxa1, Foxp1, Gata3, Hnf4a, Stat1 [PAZAR, DoRothEA confidence D]